Cellular respiration > oxidative phosphorylation > ATP synthase complex > peripheral MF1 subcomplex > subunit gamma
Oryza alta, MapMan bin assignment (PLAZA 5.0)

Identifier: 2.4.6.2.3
Parent bin: Cellular respiration > oxidative phosphorylation > ATP synthase complex > peripheral MF1 subcomplex

Genes assigned to this bin (2):
- GWHGAZTO008188
- GWHGAZTO060267
